AGORA2 Corynebacterium efficiens YS 314: Peptide metabolism
Organism: Corynebacterium efficiens YS 314
18 reactions and 4 genes.

1. Hydrolysis of L-alanyl-L-aspartate (ALAASP1c), EC 3.4.11.23
   L-alanyl-L-aspartate + H2O <-> L-alanine + L-aspartate  (cytosol)
   Genes: (CE_RS02990 or CE_RS09485) or CE_RS10405 or CE_RS08660
   MetaNetX MNXR63966

2. Hydrolysis of L-alanyl-L-glutamine (ALAGLN1c), EC 3.4.11.23
   L-alanyl-L-glutamine + H2O <-> L-alanine + L-glutamine  (cytosol)
   Genes: (CE_RS02990 or CE_RS09485) or CE_RS10405 or CE_RS08660
   MetaNetX MNXR63967

3. Hydrolysis of L-alanyl-L-glutamate (ALAGLU1c), EC 3.4.11.23
   L-alanyl-L-glutamate + H2O <-> L-alanine + L-glutamate  (cytosol)
   Genes: (CE_RS02990 or CE_RS09485) or CE_RS10405 or CE_RS08660
   MetaNetX MNXR46338

4. Hydrolysis of L-alanylglycine (ALAGLY1c), EC 3.4.11.23
   L-alanylglycine + H2O <-> L-alanine + Glycine  (cytosol)
   Genes: (CE_RS09485 or CE_RS02990) or CE_RS10405 or CE_RS08660
   MetaNetX MNXR63968

5. Hydrolysis of L-alanyl-L-histidine (ALAHIS1c), EC 3.4.11.23
   L-alanyl-L-histidine + H2O <-> L-alanine + L-histidine  (cytosol)
   Genes: (CE_RS02990 or CE_RS09485) or CE_RS10405 or CE_RS08660
   MetaNetX MNXR63969

6. Hydrolysis of L-alanyl-L-leucine (ALALEU1c), EC 3.4.11.23
   L-alanyl-L-leucine + H2O <-> L-alanine + L-leucine  (cytosol)
   Genes: (CE_RS02990 or CE_RS09485) or CE_RS10405 or CE_RS08660
   MetaNetX MNXR14387

7. Hydrolysis of L-alanyl-L-threonine (ALATHR1c), EC 3.4.11.23
   L-alanyl-L-threonine + H2O <-> L-alanine + L-threonine  (cytosol)
   Genes: (CE_RS09485 or CE_RS02990) or CE_RS10405 or CE_RS08660
   MetaNetX MNXR80879

8. Hydrolysis of L-methionyl-L-alanine (METALA1c), EC 3.4.11.23
   H2O + L-methionyl-L-alanine <-> L-alanine + L-methionine  (cytosol)
   Genes: (CE_RS09485 or CE_RS02990) or CE_RS10405 or CE_RS08660
   MetaNetX MNXR80876

9. Hydrolysis of Glycyl-L-methionine (GLYMET1c), EC 3.4.11.23
   Glycyl-L-methionine + H2O <-> Glycine + L-methionine  (cytosol)
   Genes: (CE_RS02990 or CE_RS09485) or CE_RS10405 or CE_RS08660
   MetaNetX MNXR63965

10. Hydrolysis of Glycyl-L-asparagine (GLYASN1c), EC 3.4.11.23
   Glycyl-L-asparagine + H2O <-> L-asparagine + Glycine  (cytosol)
   Genes: (CE_RS02990 or CE_RS09485) or CE_RS10405 or CE_RS08660
   MetaNetX MNXR63971

11. Hydrolysis of Glycyl-L-aspartate (GLYASP1c), EC 3.4.11.23
   Glycyl-L-aspartate + H2O <-> L-aspartate + Glycine  (cytosol)
   Genes: (CE_RS02990 or CE_RS09485) or CE_RS10405 or CE_RS08660
   MetaNetX MNXR63975

12. Hydrolysis of Glycyl-L-glutamine (GLYGLN1c), EC 3.4.11.23
   Glycyl-L-glutamine + H2O <-> L-glutamine + Glycine  (cytosol)
   Genes: (CE_RS02990 or CE_RS09485) or CE_RS10405 or CE_RS08660
   MetaNetX MNXR63972

13. Hydrolysis of Glycyl-L-glutamate (GLYGLU1c), EC 3.4.11.23
   Glycyl-L-glutamate + H2O <-> L-glutamate + Glycine  (cytosol)
   Genes: (CE_RS02990 or CE_RS09485) or CE_RS10405 or CE_RS08660
   MetaNetX MNXR63973

14. Hydrolysis of Glycylleucine (GLYLEUHYDROc), EC 3.4.11.2
   Glycylleucine + H2O <-> Glycine + L-leucine  (cytosol)
   Genes: (CE_RS02990 or CE_RS09485) or CE_RS10405 or CE_RS08660
   MetaNetX MNXR100349

15. Hydrolysis of Glycylphenylalanine (GLYPHEHYc), EC 3.4.11.2
   Glycylphenylalanine + H2O <-> Glycine + L-phenylalanine  (cytosol)
   Genes: (CE_RS09485 or CE_RS02990) or CE_RS10405 or CE_RS08660
   MetaNetX MNXR100357

16. Hydrolysis of Prolylglycine (GLYPROPRO1c), EC 3.4.13.18
   Glycylproline + H2O <-> Glycine + L-proline  (cytosol)
   Genes: (CE_RS09485 or CE_RS02990) or CE_RS10405 or CE_RS08660
   MetaNetX MNXR100360

17. Hydrolysis of Glycyl-L-tyrosine (GLYTYR1c), EC 3.4.11.23
   Glycyl-L-tyrosine + H2O <-> Glycine + L-tyrosine  (cytosol)
   Genes: (CE_RS09485 or CE_RS02990) or CE_RS10405 or CE_RS08660
   MetaNetX MNXR29607

18. Gly-Cys aminopeptidase (AMPTASEGC)
   Gly-Cys + H2O -> L-cysteine + Glycine  (cytosol)
   Genes: (CE_RS02990 or CE_RS09485) or CE_RS10405 or CE_RS08660
   MetaNetX MNXR29604

Genes: CE_RS02990, CE_RS09485, CE_RS10405, CE_RS08660